Organism: Trochodendron aralioides
Source: MapMan bin assignment (PLAZA 5.0)

Genes assigned to this bin (25):
TAR365G0615, TAR636G2304, TAR374G0528, TAR362G0692, TAR629G3476, TAR628G1056, TAR622G0611, TAR622G0937, TAR629G1081, TAR374G1494, TAR381G1695, TAR622G1396, TAR369G0050, TAR369G0121, TAR622G0808, TAR101G0004, TAR376G0525, TAR629G2444, TAR633G1563, TAR381G0128, TAR371G0024, TAR625G1060, TAR371G0496, TAR623G1219, TAR633G1497

MapMan bin: External stimuli response > light > UV-A/blue light > cryptochrome-mediated photoperception > transcriptional regulator (CIB)
Identifier: 26.1.2.1.2
Parent bin: External stimuli response > light > UV-A/blue light > cryptochrome-mediated photoperception
